# Mycolic acid biosynthesis - Massilia litorea
KEGG pathway mlir00074
Organism: Massilia litorea (Prokaryotes > Bacteria > Betaproteobacteria > Massilia)
The steps and any description are KEGG's general ones. This genome's genes are matched to them by orthology.
Class: Metabolism > Lipid metabolism

Mycolic acids are alpha-alkyl, beta-hydroxy long-chain fatty acids, which are essential components of the cell walls of mycobacteria and related bacteria such as Nocardia and Rhodococcus. The structures of mycolic acids are composed of a meromycolic chain and an alpha-branch. Functional groups and carbon chain lengths vary depending on the genus, species and strain levels of bacteria. Corynebacteria also synthesize mycolic acids, called corynomycolic acids, which are shorter and less modified than mycobacterial mycolic acids. In mycobacteria, the biosynthetic pathway starts with de novo synthesis and elongation of fatty acids by FAS I and FAS II, respectively. FAS II products undergo further elongation, desaturation and modification to produce meromycolic acids, while carboxylation of very-long-chain acyl-CoA further elongated by FAS I yields carboxyacyl-CoA (alpha-branch). Mycolic beta-ketoester formed by condensation of the activated meromycolic chain and the carboxylated acyl chain, upon reduction, leads to the mature mycolate, TMM (trehalose monomycolate). Mycolyltransferase (Ag85) then catalyzes the transfer of a mycolate from TMM to the cell wall arabinogalactan and to other TMMs to form mAGP and TDM (trehalose dimycolate), respectively.

Reactions:
Malonyl-CoA + Acyl-carrier protein => Malonyl-[acyl-carrier protein]. Malonyl-CoA + Acyl-carrier protein <=> CoA + Malonyl-[acyl-carrier protein] (R01626, EC 2.3.1.39). Catalysed by [acyl-carrier-protein] S-malonyltransferase: fabD (LPB04_14045), LPB04_18240.
Apo-[acyl-carrier protein] => Acyl-carrier protein. CoA + Apo-[acyl-carrier protein] <=> Adenosine 3',5'-bisphosphate + Acyl-carrier protein (R01625, EC 2.7.8.7). Catalysed by holo-[acyl-carrier protein] synthase: LPB04_14125.

Other genes on the map:
LPB04_06550: acyl carrier protein [K02078]
acpP (LPB04_14055): acyl carrier protein [K02078]
LPB04_15280: acyl carrier protein [K02078]
LPB04_15285: acyl carrier protein [K02078]
